# Cysteine and methionine metabolism - Vulcanisaeta moutnovskia
KEGG pathway vmo00270
Organism: Vulcanisaeta moutnovskia (Prokaryotes > Archaea > Thermoproteota > Vulcanisaeta)
Derived from the reference map by orthology, which does not show that the pathway is active here.
Class: Metabolism > Amino acid metabolism

Cysteine and methionine are sulfur-containing amino acids. Cysteine is synthesized from serine through different pathways in different organism groups. In bacteria and plants, cysteine is converted from serine (via acetylserine) by transfer of hydrogen sulfide. In animals, methionine-derived homocysteine is used as sulfur source and its condensation product with serine (cystathionine) is converted to cysteine. Cysteine is metabolized to pyruvate in multiple routes. Methionine is an essential amino acid, which animals cannot synthesize. In bacteria and plants, methionine is synthesized from aspartate. S-Adenosylmethionine (SAM), synthesized from methionine and ATP, is a methyl group donor in many important transfer reactions including DNA methylation for regulation of gene expression. SAM may also be used to regenerate methionine in the methionine salvage pathway.

[Methionine biosynthesis, aspartate => homoserine => methionine (module M00017, partly present)]
1) L-Aspartate => 4-Phospho-L-aspartate. ATP + L-Aspartate <=> ADP + 4-Phospho-L-aspartate (R00480, EC 2.7.2.4). Catalysed by aspartate kinase: VMUT_1528.
2) 4-Phospho-L-aspartate => L-Aspartate 4-semialdehyde. L-Aspartate 4-semialdehyde + Orthophosphate + NADP+ <=> 4-Phospho-L-aspartate + NADPH + H+ (R02291, EC 1.2.1.11). Catalysed by aspartate-semialdehyde dehydrogenase: VMUT_1529.
3) L-Aspartate 4-semialdehyde <=> L-Homoserine. L-Homoserine + NAD+ <=> L-Aspartate 4-semialdehyde + NADH + H+ (R01773, EC 1.1.1.3). Catalysed by homoserine dehydrogenase: VMUT_1530. Alternatively: L-Homoserine + NADP+ <=> L-Aspartate 4-semialdehyde + NADPH + H+ (R01775, EC 1.1.1.3). Catalysed by homoserine dehydrogenase: VMUT_1530.
4) L-Homoserine <=> O-Succinyl-L-homoserine. Reaction R01777. No gene is listed for this step.
5) O-Succinyl-L-homoserine => L-Cystathionine. O-Succinyl-L-homoserine + L-Cysteine <=> L-Cystathionine + Succinate (R03260, EC 2.5.1.48). Catalysed by cystathionine gamma-synthase: VMUT_1880.
6) From the product of step 3: L-Homoserine => O-Phospho-L-homoserine. ATP + L-Homoserine <=> ADP + O-Phospho-L-homoserine (R01771, EC 2.7.1.39). Catalysed by homoserine kinase: VMUT_1205.
7) O-Phospho-L-homoserine => L-Cystathionine. Reaction R13363. No gene is listed for this step.
8) L-Cystathionine => L-Homocysteine. Reaction R01286. No gene is listed for this step.
9) L-Homocysteine => L-Methionine. 5-Methyltetrahydropteroyltri-L-glutamate + L-Homocysteine <=> Tetrahydropteroyltri-L-glutamate + L-Methionine (R04405, EC 2.1.1.14). Catalysed by 5-methyltetrahydropteroyltriglutamate--homocysteine methyltransferase: VMUT_1830.

[Methionine degradation (module M00035, partly present)]
1) L-Methionine => S-Adenosyl-L-methionine. Orthophosphate + Diphosphate + S-Adenosyl-L-methionine <=> ATP + L-Methionine + H2O (R00177, EC 2.5.1.6). Catalysed by S-adenosylmethionine synthetase: VMUT_0960.
2) S-Adenosyl-L-methionine => S-Adenosyl-L-homocysteine. S-Adenosyl-L-methionine + DNA cytosine <=> S-Adenosyl-L-homocysteine + 5-Methylcytosine in DNA (R04858, EC 2.1.1.37). Catalysed by DNA (cytosine-5)-methyltransferase 1: VMUT_2321.
3) S-Adenosyl-L-homocysteine => L-Homocysteine. S-Adenosyl-L-homocysteine + H2O <=> Adenosine + L-Homocysteine (R00192, EC 3.13.2.1). Catalysed by adenosylhomocysteinase: VMUT_1966.
4) L-Serine + L-Homocysteine => L-Cystathionine. Reaction R01290. No gene is listed for this step.

[Further reactions]
  S-Adenosyl-L-methionine => S-Adenosylmethioninamine. S-Adenosyl-L-methionine + H+ <=> S-Adenosylmethioninamine + CO2 (R00178, EC 4.1.1.50). Catalysed by S-adenosylmethionine decarboxylase: VMUT_0292, VMUT_1867.
  S-Adenosylmethioninamine => 5'-Methylthioadenosine. S-Adenosylmethioninamine + Putrescine <=> 5'-Methylthioadenosine + Spermidine (R01920, EC 2.5.1.16). Catalysed by spermidine synthase: VMUT_1169.
  5'-Methylthioadenosine => S-Methyl-5-thio-D-ribose 1-phosphate. 5'-Methylthioadenosine + Orthophosphate <=> Adenine + S-Methyl-5-thio-D-ribose 1-phosphate (R01402, EC 2.4.2.28). Catalysed by 5'-methylthioadenosine phosphorylase: VMUT_1469, VMUT_1981.
  S-Methyl-5-thio-D-ribose 1-phosphate <=> S-Methyl-5-thio-D-ribulose 1-phosphate (R04420, EC 5.3.1.23). Catalysed by methylthioribose-1-phosphate isomerase: VMUT_1676.
  5'-Methylthioadenosine => 5'-S-Methyl-5'-thioinosine. 5'-Methylthioadenosine + H2O <=> 5'-S-Methyl-5'-thioinosine + Ammonia (R09660, EC 3.5.4.31). Catalysed by 5-methylthioadenosine/S-adenosylhomocysteine deaminase: VMUT_0200.
  S-Inosyl-L-homocysteine => S-Adenosyl-L-homocysteine. S-Adenosyl-L-homocysteine + H2O <=> S-Inosyl-L-homocysteine + Ammonia (R00193, EC 3.5.4.28). Catalysed by 5-methylthioadenosine/S-adenosylhomocysteine deaminase: VMUT_0200.
  O-Acetyl-L-homoserine => L-Homocysteine. O-Acetyl-L-homoserine + Thiosulfate + Thioredoxin + H+ <=> L-Homocysteine + Sulfite + Thioredoxin disulfide + Acetate (R02026). Catalysed by cystathionine gamma-synthase: VMUT_1880.
  O-Acetyl-L-homoserine => L-Cystathionine. O-Acetyl-L-homoserine + L-Cysteine <=> L-Cystathionine + Acetate (R03217, EC 2.5.1.48). Catalysed by cystathionine gamma-synthase: VMUT_1880.
  O-Succinyl-L-homoserine => 2-Oxobutanoate. O-Succinyl-L-homoserine + H2O <=> 2-Oxobutanoate + Succinate + Ammonia (R00999, EC 2.5.1.48). Catalysed by cystathionine gamma-synthase: VMUT_1880.
  2-Oxobutanoate <=> (S)-2-Aminobutanoate. (S)-2-Aminobutanoate + 2-Oxoglutarate <=> 2-Oxobutanoate + L-Glutamate (R10991, EC 2.6.1.42). Catalysed by branched-chain amino acid aminotransferase: VMUT_0738.
  O-Succinyl-L-homoserine => L-Homocysteine. O-Succinyl-L-homoserine + Hydrogen sulfide <=> L-Homocysteine + Succinate (R01288, EC 2.5.1.48). Catalysed by cystathionine gamma-synthase: VMUT_1880.
  3-Sulfino-L-alanine => 3-Sulfinylpyruvate. 3-Sulfino-L-alanine + 2-Oxoglutarate <=> 3-Sulfinylpyruvate + L-Glutamate (R02619, EC 2.6.1.1). Catalysed by aspartate aminotransferase: VMUT_0004, VMUT_0778, VMUT_1541.
  L-Cysteine <=> Mercaptopyruvate. L-Cysteine + 2-Oxoglutarate <=> Mercaptopyruvate + Glutamate (R00896, EC 2.6.1.1). Catalysed by aspartate aminotransferase: VMUT_0004, VMUT_0778, VMUT_1541.
  L-Cysteate <=> 3-Sulfopyruvate. L-Cysteate + 2-Oxoglutarate <=> 3-Sulfopyruvate + L-Glutamate (R02433, EC 2.6.1.1). Catalysed by aspartate aminotransferase: VMUT_0004, VMUT_0778, VMUT_1541.
  3-Phosphonooxypyruvate <=> 3-Phospho-D-glycerate. 3-Phospho-D-glycerate + NAD+ <=> 3-Phosphonooxypyruvate + NADH + H+ (R01513, EC 1.1.1.95). Catalysed by D-3-phosphoglycerate dehydrogenase / 2-oxoglutarate reductase: VMUT_1373, VMUT_2159.
  (2R)-3-Sulfolactate <=> 3-Sulfopyruvate. (2R)-3-Sulfolactate + NAD+ <=> 3-Sulfopyruvate + NADH + H+ (R07136, EC 1.1.1.37). Catalysed by malate dehydrogenase: VMUT_0204.
  (2R)-3-Sulfolactate => HSO3- + Pyruvate. (2R)-3-Sulfolactate <=> Pyruvate + HSO3- (R07633, EC 4.4.1.24). Catalysed by (2R)-sulfolactate sulfo-lyase subunit alpha: VMUT_1152; (2R)-sulfolactate sulfo-lyase subunit beta: VMUT_1151.

[Compounds on the reference map, across all species]
S-Adenosyl-L-methionine; S-Adenosyl-L-homocysteine; Pyruvate; L-Alanine; L-Aspartate; Glutathione; Sulfate; L-Serine; L-Methionine; Sulfite; L-Cysteine; 2-Oxobutanoate; L-Homocysteine; 5'-Methylthioadenosine; 3-Phospho-D-glycerate; L-Homoserine; Hydrogen sulfide; Methanethiol; L-Aspartate 4-semialdehyde; L-Cystine; L-Cysteate; 3-Sulfino-L-alanine; D-Cysteine; Mercaptopyruvate; O-Acetyl-L-serine; O-Phospho-L-serine; O-Acetyl-L-homoserine; O-Phospho-L-homoserine; O-Succinyl-L-homoserine; S-Adenosylmethioninamine; 4-Methylthio-2-oxobutanoic acid; 1-Aminocyclopropane-1-carboxylate; L-Homocystine; Thiocysteine; Dehydroalanine; L-Cystathionine; (S)-2-Aminobutanoate; L-Methionine S-oxide; 4-Phospho-L-aspartate; 5-Methylthio-D-ribose; N-Formylmethionine; 3-Phosphonooxypyruvate; S-Inosyl-L-homocysteine; S-Ribosyl-L-homocysteine; S-Methyl-5-thio-D-ribose 1-phosphate; S-Methyl-5-thio-D-ribulose 1-phosphate; Nicotianamine; Aminoacyl-L-methionine; S-Glutathionyl-L-cysteine; 3-Sulfinylpyruvate; 3-Sulfopyruvate; 3-Mercaptolactate; S-Sulfo-L-cysteine; Ethylene; 3-(Methylthio)propanoate; Sulfur dioxide; 1-Deoxy-D-xylulose 5-phosphate; HSO3-; (S)-3-Sulfolactate; (2R)-3-Sulfolactate; 1,2-Dihydroxy-5-(methylthio)pent-1-en-3-one; 2,3-Diketo-5-methylthiopentyl-1-phosphate; 2-Hydroxy-3-keto-5-methylthiopentenyl-1-phosphate; N-Acyl-L-homoserine lactone; 5'-S-Methyl-5'-thioinosine; gamma-L-Glutamyl-L-2-aminobutyrate; Ophthalmate; S-Methyl-1-thio-D-xylulose 5-phosphate

[Related pathways]
  Glycolysis / Gluconeogenesis; Alanine, aspartate and glutamate metabolism; Glycine, serine and threonine metabolism; Valine, leucine and isoleucine biosynthesis; Taurine and hypotaurine metabolism; Glutathione metabolism; Pyruvate metabolism; Propanoate metabolism; Pantothenate and CoA biosynthesis; Terpenoid backbone biosynthesis; Sulfur metabolism
